# Protein homeostasis > autophagy > nucleation complexes > complex-I component ATG14

Organism: Lonicera japonica
Source: MapMan bin assignment (PLAZA 5.0)

Genes assigned to this bin (1):
- Lj6A263G20

Identifier: 19.3.2.5
Parent bin: Protein homeostasis > autophagy > nucleation complexes
